L-histidine degradation into L-glutamate in Leptosomus discolor

Class: Amino-acid degradation. Proteins placed by automatic annotation (unreviewed entries).

Sub-pathway: N-formimidoyl-L-glutamate from L-histidine
Step 1 of 3: histidine ammonia-lyase (EC 4.3.1.3). Genes: N330_00685 (A0A091Q8I4)
  L-histidine = trans-urocanate + NH4(+) [RHEA:21232]
Step 3 of 3: imidazolonepropionase (EC 3.5.2.7). Genes: N330_00684 (A0A091Q6E4)
  4-imidazolone-5-propanoate + H2O = N-formimidoyl-L-glutamate [RHEA:23660]

Not placed at a step:
Other members. Genes: N330_01442 (A0A091Q1S9)
